Purine nucleoside salvage in Pseudobacter ginsenosidimutans

Class: Purine metabolism. Proteins placed by automatic annotation (unreviewed entries).

Other members. Genes: EV199_0727 (A0A4V2F1T3)
